# Vesicle trafficking > ER export trafficking > protein cargo receptor activities > P24 GPI-anchor protein cargo receptor complex > component p24-beta

Organism: Ceratophyllum demersum
Source: MapMan bin assignment (PLAZA 5.0)

Genes assigned to this bin (6):
CDE01G0443, CDE02G0463, CDE02G4273, CDE05G1819, CDE10G0234, CDE10G0604

Identifier: 22.1.2.1.1
Parent bin: Vesicle trafficking > ER export trafficking > protein cargo receptor activities > P24 GPI-anchor protein cargo receptor complex
